Fatty acid biosynthesis in Algoriphagus lacus

Class: Lipid metabolism. Proteins placed by automatic annotation (unreviewed entries).

Member: beta-ketoacyl-[acyl-carrier-protein] synthase III (EC 2.3.1.180). Genes: fabH (D0X99_12750, A0A418PQ51), fabH (D0X99_11405, A0A418PRP9)
  malonyl-[ACP] + acetyl-CoA + H(+) = 3-oxobutanoyl-[ACP] + CO2 + CoA [RHEA:12080]
Member: 3-oxoacyl-[acyl-carrier-protein] reductase (EC 1.1.1.100). Genes: fabG (D0X99_14170, A0A418PPF8)
  a (3R)-hydroxyacyl-[ACP] + NADP(+) = a 3-oxoacyl-[ACP] + NADPH + H(+) [RHEA:17397]
Member: beta-ketoacyl-[acyl-carrier-protein] synthase I (EC 2.3.1.41); beta-ketoacyl-[acyl-carrier-protein] synthase II (EC 2.3.1.179). Genes: fabF (D0X99_11240, A0A418PQZ0)
  a fatty acyl-[ACP] + malonyl-[ACP] + H(+) = a 3-oxoacyl-[ACP] + holo-[ACP] + CO2 [RHEA:22836]
  (9Z)-hexadecenoyl-[ACP] + malonyl-[ACP] + H(+) = 3-oxo-(11Z)-octadecenoyl-[ACP] + holo-[ACP] + CO2 [RHEA:55040]
Other members. Genes: accB (D0X99_12740, A0A418PQQ8), acpP (D0X99_11235, A0A418PR38)
